Pathway: Fatty acid elongation - Sceloporus undulatus (fence lizard)
KEGG pathway sund00062
Organism: Sceloporus undulatus (fence lizard) (Eukaryotes > Animals > Reptiles > Squamata)
Projected from a reference pathway through KEGG orthologs, so not all of it need apply to this organism.
Class: Metabolism > Lipid metabolism

[Fatty acid elongation in mitochondria (module M00085, complete in this genome)]
1) Acyl-CoA + Acetyl-CoA => 3-Oxoacyl-CoA. Acyl-CoA + Acetyl-CoA <=> CoA + 3-Oxoacyl-CoA (R00391, EC 2.3.1.16). Catalysed by acetyl-CoA acyltransferase 2: ACAA2 (121922842); acetyl-CoA acyltransferase: HADHB (121922379).
2) 3-Oxoacyl-CoA <=> (3S)-3-Hydroxyacyl-CoA. (3S)-3-Hydroxyacyl-CoA + NAD+ <=> 3-Oxoacyl-CoA + NADH + H+ (R01778, EC 1.1.1.211, 1.1.1.35). Catalysed by 3-hydroxyacyl-CoA dehydrogenase: HADH (121931768); enoyl-CoA hydratase / long-chain 3-hydroxyacyl-CoA dehydrogenase: HADHA (121922293).
3) (3S)-3-Hydroxyacyl-CoA <=> trans-2,3-Dehydroacyl-CoA. (3S)-3-Hydroxyacyl-CoA <=> trans-2,3-Dehydroacyl-CoA + H2O (R02685, EC 4.2.1.17). Catalysed by enoyl-CoA hydratase: ECHS1 (121921263); enoyl-CoA hydratase / long-chain 3-hydroxyacyl-CoA dehydrogenase: HADHA.
4) trans-2,3-Dehydroacyl-CoA => Acyl-CoA. Acyl-CoA + NADP+ <=> trans-2,3-Dehydroacyl-CoA + NADPH + H+ (R07162, EC 1.3.1.38). Catalysed by mitochondrial enoyl-[acyl-carrier protein] reductase / trans-2-enoyl-CoA reductase: MECR (121915482).
5) From the substrate of step 1: Butanoyl-CoA + Acetyl-CoA => 3-Oxohexanoyl-CoA. Acetyl-CoA + Butanoyl-CoA <=> CoA + 3-Oxohexanoyl-CoA (R01177, EC 2.3.1.16). Catalysed by acetyl-CoA acyltransferase 2: ACAA2; acetyl-CoA acyltransferase: HADHB.
6) 3-Oxohexanoyl-CoA <=> (S)-Hydroxyhexanoyl-CoA. (S)-Hydroxyhexanoyl-CoA + NAD+ <=> 3-Oxohexanoyl-CoA + NADH + H+ (R04748, EC 1.1.1.211, 1.1.1.35). Catalysed by 3-hydroxyacyl-CoA dehydrogenase: HADH; enoyl-CoA hydratase / long-chain 3-hydroxyacyl-CoA dehydrogenase: HADHA.
7) (S)-Hydroxyhexanoyl-CoA <=> trans-Hex-2-enoyl-CoA. (S)-Hydroxyhexanoyl-CoA <=> trans-Hex-2-enoyl-CoA + H2O (R04749, EC 4.2.1.17). Catalysed by enoyl-CoA hydratase: ECHS1; enoyl-CoA hydratase / long-chain 3-hydroxyacyl-CoA dehydrogenase: HADHA.
8) trans-Hex-2-enoyl-CoA => Hexanoyl-CoA. trans-Hex-2-enoyl-CoA + NADPH + H+ <=> Hexanoyl-CoA + NADP+ (R06985, EC 1.3.1.38). Catalysed by mitochondrial enoyl-[acyl-carrier protein] reductase / trans-2-enoyl-CoA reductase: MECR.
9) Hexanoyl-CoA + Acetyl-CoA => 3-Oxooctanoyl-CoA. Hexanoyl-CoA + Acetyl-CoA <=> CoA + 3-Oxooctanoyl-CoA (R04747, EC 2.3.1.16). Catalysed by acetyl-CoA acyltransferase 2: ACAA2; acetyl-CoA acyltransferase: HADHB.
10) 3-Oxooctanoyl-CoA <=> (S)-3-Hydroxyoctanoyl-CoA. (S)-3-Hydroxyoctanoyl-CoA + NAD+ <=> 3-Oxooctanoyl-CoA + NADH + H+ (R04745, EC 1.1.1.211, 1.1.1.35). Catalysed by 3-hydroxyacyl-CoA dehydrogenase: HADH; enoyl-CoA hydratase / long-chain 3-hydroxyacyl-CoA dehydrogenase: HADHA.
11) (S)-3-Hydroxyoctanoyl-CoA <=> trans-Oct-2-enoyl-CoA. (S)-3-Hydroxyoctanoyl-CoA <=> trans-Oct-2-enoyl-CoA + H2O (R04746, EC 4.2.1.17). Catalysed by enoyl-CoA hydratase: ECHS1; enoyl-CoA hydratase / long-chain 3-hydroxyacyl-CoA dehydrogenase: HADHA.
12) trans-Oct-2-enoyl-CoA => Octanoyl-CoA. Octanoyl-CoA + NADP+ <=> trans-Oct-2-enoyl-CoA + NADPH + H+ (R03776, EC 1.3.1.38). Catalysed by mitochondrial enoyl-[acyl-carrier protein] reductase / trans-2-enoyl-CoA reductase: MECR.
13) Octanoyl-CoA + Acetyl-CoA => 3-Oxodecanoyl-CoA. Octanoyl-CoA + Acetyl-CoA <=> CoA + 3-Oxodecanoyl-CoA (R03778, EC 2.3.1.16). Catalysed by acetyl-CoA acyltransferase 2: ACAA2; acetyl-CoA acyltransferase: HADHB.
14) 3-Oxodecanoyl-CoA <=> (S)-Hydroxydecanoyl-CoA. (S)-Hydroxydecanoyl-CoA + NAD+ <=> 3-Oxodecanoyl-CoA + NADH + H+ (R04743, EC 1.1.1.211, 1.1.1.35). Catalysed by 3-hydroxyacyl-CoA dehydrogenase: HADH; enoyl-CoA hydratase / long-chain 3-hydroxyacyl-CoA dehydrogenase: HADHA.
15) (S)-Hydroxydecanoyl-CoA <=> trans-Dec-2-enoyl-CoA. (S)-Hydroxydecanoyl-CoA <=> trans-Dec-2-enoyl-CoA + H2O (R04744, EC 4.2.1.17). Catalysed by enoyl-CoA hydratase: ECHS1; enoyl-CoA hydratase / long-chain 3-hydroxyacyl-CoA dehydrogenase: HADHA.
16) trans-Dec-2-enoyl-CoA => Decanoyl-CoA. Decanoyl-CoA + NADP+ <=> trans-Dec-2-enoyl-CoA + NADPH + H+ (R04753, EC 1.3.1.38). Catalysed by mitochondrial enoyl-[acyl-carrier protein] reductase / trans-2-enoyl-CoA reductase: MECR.
17) Decanoyl-CoA + Acetyl-CoA => 3-Oxododecanoyl-CoA. Decanoyl-CoA + Acetyl-CoA <=> CoA + 3-Oxododecanoyl-CoA (R04742, EC 2.3.1.16). Catalysed by acetyl-CoA acyltransferase 2: ACAA2; acetyl-CoA acyltransferase: HADHB.
18) 3-Oxododecanoyl-CoA <=> (S)-3-Hydroxydodecanoyl-CoA. (S)-3-Hydroxydodecanoyl-CoA + NAD+ <=> 3-Oxododecanoyl-CoA + NADH + H+ (R04741, EC 1.1.1.211, 1.1.1.35). Catalysed by 3-hydroxyacyl-CoA dehydrogenase: HADH; enoyl-CoA hydratase / long-chain 3-hydroxyacyl-CoA dehydrogenase: HADHA.
19) (S)-3-Hydroxydodecanoyl-CoA <=> 2-trans-Dodecenoyl-CoA. (S)-3-Hydroxydodecanoyl-CoA <=> 2-trans-Dodecenoyl-CoA + H2O (R04170, EC 4.2.1.17). Catalysed by enoyl-CoA hydratase: ECHS1; enoyl-CoA hydratase / long-chain 3-hydroxyacyl-CoA dehydrogenase: HADHA.
20) 2-trans-Dodecenoyl-CoA => Lauroyl-CoA. Lauroyl-CoA + NADP+ <=> 2-trans-Dodecenoyl-CoA + NADPH + H+ (R03856, EC 1.3.1.38). Catalysed by mitochondrial enoyl-[acyl-carrier protein] reductase / trans-2-enoyl-CoA reductase: MECR.
21) Lauroyl-CoA + Acetyl-CoA => 3-Oxotetradecanoyl-CoA. Lauroyl-CoA + Acetyl-CoA <=> CoA + 3-Oxotetradecanoyl-CoA (R03858, EC 2.3.1.16). Catalysed by acetyl-CoA acyltransferase 2: ACAA2; acetyl-CoA acyltransferase: HADHB.
22) 3-Oxotetradecanoyl-CoA <=> (S)-3-Hydroxytetradecanoyl-CoA. (S)-3-Hydroxytetradecanoyl-CoA + NAD+ <=> 3-Oxotetradecanoyl-CoA + NADH (R04739, EC 1.1.1.211, 1.1.1.35). Catalysed by 3-hydroxyacyl-CoA dehydrogenase: HADH; enoyl-CoA hydratase / long-chain 3-hydroxyacyl-CoA dehydrogenase: HADHA.
23) (S)-3-Hydroxytetradecanoyl-CoA <=> trans-Tetradec-2-enoyl-CoA. (S)-3-Hydroxytetradecanoyl-CoA <=> trans-Tetradec-2-enoyl-CoA + H2O (R04740, EC 4.2.1.17). Catalysed by enoyl-CoA hydratase: ECHS1; enoyl-CoA hydratase / long-chain 3-hydroxyacyl-CoA dehydrogenase: HADHA.
24) trans-Tetradec-2-enoyl-CoA => Tetradecanoyl-CoA. Tetradecanoyl-CoA + NADP+ <=> trans-Tetradec-2-enoyl-CoA + NADPH + H+ (R03989, EC 1.3.1.38). Catalysed by mitochondrial enoyl-[acyl-carrier protein] reductase / trans-2-enoyl-CoA reductase: MECR.
25) Tetradecanoyl-CoA + Acetyl-CoA => 3-Oxopalmitoyl-CoA. Tetradecanoyl-CoA + Acetyl-CoA <=> CoA + 3-Oxopalmitoyl-CoA (R03991, EC 2.3.1.16). Catalysed by acetyl-CoA acyltransferase 2: ACAA2; acetyl-CoA acyltransferase: HADHB.
26) 3-Oxopalmitoyl-CoA <=> (S)-3-Hydroxyhexadecanoyl-CoA. (S)-3-Hydroxyhexadecanoyl-CoA + NAD+ <=> 3-Oxopalmitoyl-CoA + NADH + H+ (R04737, EC 1.1.1.211, 1.1.1.35). Catalysed by 3-hydroxyacyl-CoA dehydrogenase: HADH; enoyl-CoA hydratase / long-chain 3-hydroxyacyl-CoA dehydrogenase: HADHA.
27) (S)-3-Hydroxyhexadecanoyl-CoA <=> trans-Hexadec-2-enoyl-CoA. (S)-3-Hydroxyhexadecanoyl-CoA <=> trans-Hexadec-2-enoyl-CoA + H2O (R04738, EC 4.2.1.17). Catalysed by enoyl-CoA hydratase: ECHS1; enoyl-CoA hydratase / long-chain 3-hydroxyacyl-CoA dehydrogenase: HADHA.
28) trans-Hexadec-2-enoyl-CoA => Palmitoyl-CoA. Palmitoyl-CoA + NADP+ <=> trans-Hexadec-2-enoyl-CoA + NADPH + H+ (R01278, EC 1.3.1.38). Catalysed by mitochondrial enoyl-[acyl-carrier protein] reductase / trans-2-enoyl-CoA reductase: MECR.

[Further reactions]
* Palmitoyl-CoA => Hexadecanoic acid. Palmitoyl-CoA + H2O <=> CoA + Hexadecanoic acid (R01274, EC 3.1.2.2, 3.1.2.22). Catalysed by palmitoyl-protein thioesterase: PPT1 (121915427), PPT2 (121921283); acyl-coenzyme A thioesterase 7: ACOT7 (121937104).
* Malonyl-CoA + Very-long-chain acyl-CoA => Very-long-chain 3-oxoacyl-CoA. Very-long-chain acyl-CoA + Malonyl-CoA <=> Very-long-chain 3-oxoacyl-CoA + CO2 + CoA (R10825, EC 2.3.1.199). Catalysed by elongation of very long chain fatty acids protein 6: ELOVL6 (121931954); elongation of very long chain fatty acids protein 2: ELOVL2 (121928533); elongation of very long chain fatty acids protein 5: ELOVL5 (121935680); elongation of very long chain fatty acids protein 1: ELOVL1 (121928445); elongation of very long chain fatty acids protein 4: 121917500; elongation of very long chain fatty acids protein 7: ELOVL7 (121922599).
* Very-long-chain 3-oxoacyl-CoA => Very-long-chain (3R)-3-hydroxyacyl-CoA. Very-long-chain (3R)-3-hydroxyacyl-CoA + NADP+ <=> Very-long-chain 3-oxoacyl-CoA + NADPH + H+ (R10826, EC 1.1.1.330). Catalysed by 17beta-estradiol 17-dehydrogenase / very-long-chain 3-oxoacyl-CoA reductase: 121915202, HSD17B12 (121927711).
* Very-long-chain (3R)-3-hydroxyacyl-CoA => Very-long-chain trans-2,3-dehydroacyl-CoA. Very-long-chain (3R)-3-hydroxyacyl-CoA <=> Very-long-chain trans-2,3-dehydroacyl-CoA + H2O (R10827, EC 4.2.1.134). Catalysed by very-long-chain (3R)-3-hydroxyacyl-CoA dehydratase: HACD4 (121923150), HACD2 (121931162), HACD3 (121933191), HACD1 (121934969).
* Very-long-chain trans-2,3-dehydroacyl-CoA => Long-chain acyl-CoA. Very-long-chain acyl-CoA + NADP+ <=> Very-long-chain trans-2,3-dehydroacyl-CoA + NADPH + H+ (R10828, EC 1.3.1.93). Catalysed by very-long-chain enoyl-CoA reductase: TECR (121921198), 121928617.
* Long-chain acyl-CoA => Long-chain fatty acid. Long-chain acyl-CoA + H2O <=> Long-chain fatty acid + CoA (R09450, EC 3.1.2.2). Catalysed by acyl-coenzyme A thioesterase THEM4: 121916218; acyl-coenzyme A thioesterase 7: ACOT7; acyl-coenzyme A thioesterase MBLAC2: MBLAC2 (121923698).

[Modules complete in this genome]
* Fatty acid elongation in endoplasmic reticulum (M00415)
* Fatty acid elongation in mitochondria (M00085)
